Cysteine Metabolism in Bradyrhizobium erythrophlei MT12
Subsystem of EMBL GEMs Bradyrhizobium erythrophlei MT12, a genome-scale metabolic model of Bradyrhizobium erythrophlei MT12. It holds 12 reactions and 25 genes.
The model file names no subsystems; reactions are grouped by the subsystem or pathway that their identifiers have in BiGG, VMH, KEGG or MetaCyc, so a group may be only a fragment of its pathway.

1. Alanyl aminopeptidase (cys-gly) (AMPTASECG), EC 3.4.13.18
   Cys-Gly + H2O → L-Cysteine + Glycine  (cytosol)
   Genes: WP_092113469.1 or WP_092115399.1 or WP_092116563.1 or WP_092119056.1

2. Cysteine Desulfhydrase (CYSDS), EC 4.4.1.8
   L-Cysteine + H2O → Hydrogen sulfide + Ammonium + Pyruvate  (cytosol)
   Genes: WP_092113650.1 or WP_092114512.1 or WP_092122340.1

3. Cysteine synthase (CYSS), EC 2.5.1.65
   O-Acetyl-L-serine + Hydrogen sulfide → Acetate + L-Cysteine + H+  (cytosol)
   Genes: WP_092114098.1 or WP_092114509.1 or WP_092115684.1 or WP_092116282.1

4. Cysteine desulfurase (CYSDSF)
   L-Cysteine → L-Alanine + Sulfur  (cytosol)
   Genes: WP_092115399.1

5. Sulfate adenyltransferase (SADT2), EC 2.7.7.4
   ATP + GTP + H2O + Sulfate → Adenosine 5'-phosphosulfate + GDP + Phosphate + Diphosphate  (cytosol)
   Genes: WP_092114995.1 or (WP_092113376.1 and WP_092118904.1)

6. Adenylyl-sulfate kinase (ADSK), EC 2.7.1.25
   Adenosine 5'-phosphosulfate + ATP → ADP + H+ + 3'-Phosphoadenylyl sulfate  (cytosol)
   Genes: WP_092126649.1

7. Phosphoadenylyl-sulfate reductase (thioredoxin) (PAPSR), EC 1.8.4.8
   3'-Phosphoadenylyl sulfate + Reduced thioredoxin → 2 H+ + Adenosine 3',5'-bisphosphate + Sulfite + Oxidized thioredoxin  (cytosol)
   Genes: WP_016847387.1 or WP_092118890.1

8. 3',5'-bisphosphate nucleotidase (BPNT), EC 3.1.3.7
   H2O + Adenosine 3',5'-bisphosphate → AMP + Phosphate  (cytosol)
   Genes: WP_092113995.1 or WP_092116435.1 or WP_092124068.1

9. Phosphoadenylyl-sulfate reductase (glutaredoxin) (PAPSR2), EC 1.8.4.8
   Glutaredoxin (reduced) + 3'-Phosphoadenylyl sulfate → Glutaredoxin (oxidized) + 2 H+ + Adenosine 3',5'-bisphosphate + Sulfite  (cytosol)
   Genes: WP_028336765.1 or WP_092120174.1

10. Serine O-acetyltransferase (SERAT), EC 2.3.1.30
   Acetyl-CoA + L-Serine ⇌ O-Acetyl-L-serine + Coenzyme A  (cytosol)
   Genes: WP_092115182.1 or WP_092115693.1

11. O-acetyl-L-serine sulfhydrylase (SLCYSS), EC 2.5.1.47
   O-Acetyl-L-serine + Thiosulfate → Acetate + S-Sulfo-L-cysteine  (cytosol)
   Genes: WP_092116412.1

12. S-sulfo-L-cysteine sulfite lyase (SCYSSL)
   2 Reduced glutathione + S-Sulfo-L-cysteine → L-Cysteine + Oxidized glutathione + H+ + Sulfite  (cytosol)

Genes: WP_092126649.1, WP_092113469.1, WP_092115399.1, WP_092116563.1, WP_092119056.1, WP_092113995.1, WP_092116435.1, WP_092124068.1, WP_092113650.1, WP_092114512.1, WP_092122340.1, WP_092114098.1, WP_092114509.1, WP_092115684.1, WP_092116282.1, WP_016847387.1, WP_092118890.1, WP_028336765.1, WP_092120174.1, WP_092114995.1, WP_092113376.1, WP_092118904.1, WP_092115182.1, WP_092115693.1, WP_092116412.1